Organism: Zea mays Oh7B
Source: MaizeGDB_E2P2_Oh7B E2P2 pathway table (computationally predicted pathway/genome database)

Steps:
1. 5-hydroxy-CTP + H2O => 5-hydroxy-CMP + diphosphate + H+ (EC 3.6.1)
   no enzyme is linked to this step in the database
2. dUTP + H2O => H+ + dUMP + diphosphate (EC 3.6.1.23, 3.6.1.9)
   enzyme: dUTP diphosphatase, encoded by Zm00038ab053700, Zm00038ab241230
3. dCTP + H2O => H+ + dCMP + diphosphate (EC 3.6.1.9, 3.6.1.12, 3.6.1.65)
   enzyme: nucleotide diphosphatase, encoded by Zm00038ab030740, Zm00038ab038090, Zm00038ab048390, Zm00038ab088280, Zm00038ab088330, Zm00038ab107230, Zm00038ab123220, Zm00038ab128520, Zm00038ab147640, Zm00038ab163810, Zm00038ab180300, Zm00038ab183100, Zm00038ab187830, Zm00038ab255570, Zm00038ab377880, Zm00038ab392920, Zm00038ab400190, Zm00038ab406790, Zm00038ab415710, Zm00038ab415720, Zm00038ab436220

Genes (23): Zm00038ab053700, Zm00038ab241230, Zm00038ab030740, Zm00038ab038090, Zm00038ab048390, Zm00038ab088280, Zm00038ab088330, Zm00038ab107230, Zm00038ab123220, Zm00038ab128520, Zm00038ab147640, Zm00038ab163810, Zm00038ab180300, Zm00038ab183100, Zm00038ab187830, Zm00038ab255570, Zm00038ab377880, Zm00038ab392920, Zm00038ab400190, Zm00038ab406790, Zm00038ab415710, Zm00038ab415720, Zm00038ab436220

The pathway described above is: pyrimidine deoxyribonucleotides dephosphorylation

Identifier: PWY-7206
Pathway class: Metabolic Clusters; Pyrimidine Deoxyribonucleoside Degradation
Evidence in the reference record: experimental
